Fatty acid beta-oxidation in Arabis alpina

Class: Lipid metabolism. Proteins placed by automatic annotation (unreviewed entries).

Member: enoyl-CoA hydratase (EC 4.2.1.17); 3-hydroxybutyryl-CoA epimerase (EC 5.1.2.3); Delta(3)-Delta(2)-enoyl-CoA isomerase (EC 5.3.3.8). Genes: AALP_Aa7g135800 (A0A087GHU6), AALP_Aa3g075600 (A0A087H7P7)
  a (3S)-3-hydroxyacyl-CoA = a (2E)-enoyl-CoA + H2O [RHEA:16105]
  a 4-saturated-(3S)-3-hydroxyacyl-CoA = a (3E)-enoyl-CoA + H2O [RHEA:20724]
  (3S)-3-hydroxybutanoyl-CoA = (3R)-3-hydroxybutanoyl-CoA [RHEA:21760]
  a (3E)-enoyl-CoA = a 4-saturated (2E)-enoyl-CoA [RHEA:45228]
  a (3Z)-enoyl-CoA = a 4-saturated (2E)-enoyl-CoA [RHEA:45900]
Other members. Genes: AALP_Aa6g060200 (A0A087GMD9)
